Organism: Mus musculus (translated from human by orthology)

Regulation collected from pathway and interaction resources:
- Signalling regulators without a cited paper, each activates [this gene product]: Bub1, Camkk1, Clk2, Csnk1e, Fgfr2, Gsk3b, Nek2, Nek3, Npr2, Pim1, Prkaca, Prkci, Rps6ka2, Tbk1, Tgfbr2, Tnni3k [Wang]; Cdk4, Dyrk2, Gm42878, Mapkapk5, Wee1 [PhosphoNetworks, Wang]
- Binding partners, no direction known: Pik3r1 [DOMINO, SPIKE; PMID 17474147]; Ppp2r1a [HuRI, IntAct; PMID 31515488, 32296183]

Target: Csdc2
Identifier: Q91YQ3
Protein name: Cold shock domain-containing protein C2